Spermidine biosynthesis

Organism: Oryza rufipogon
Source: Plant Reactome R-ORU-1119343; GO: spermidine biosynthetic process (GO:0008295)

Inferred computationally, by protein orthology, from the curated rice pathway; names of forms and residue numbers follow that pathway's proteins.

Part of: Amine and polyamine biosynthesis

Steps in order:

Step 1. Adenosylmethionine decarboxylase
Equation: AdoMet -> CO2 + dc-AdoMet
Location: cytosol
Catalyst: ORUFI04G18960, adenosylmethionine decarboxylase activity (EC 4.1.1.50)
Where:
  AdoMet = S-adenosyl-L-methionine zwitterion
  dc-AdoMet = S-adenosylmethioninaminium
Leads to: step 2
Leads on, in another pathway, to: Spermine synthase (in Spermine biosynthesis)

Step 2. Spermidine synthase
Equation: Putrescine + dc-AdoMet -> MTAD + SPM
Location: cytosol
Catalyst: spermidine synthase, spermidine synthase activity (EC 2.5.1.16)
Where:
  Putrescine = 1,4-butanediammonium
  MTAD = 5'-S-methyl-5'-thioadenosine
  SPM = spermidine(3+)
  spermidine synthase = any of ORUFI06G18050, ORUFI07G11490
Follows, from another pathway: N-carbamoylputrescine amidase (in Putrescine biosynthesis II)

Genes (3): ORUFI04G18960, ORUFI06G18050, ORUFI07G11490